Protein biosynthesis > organelle machinery > mitochondrial ribosome > small ribosomal subunit proteome > component mtRPS14
Triticum aestivum, MapMan bin assignment (PLAZA 5.0)

Identifier: 17.7.1.2.12
Parent bin: Protein biosynthesis > organelle machinery > mitochondrial ribosome > small ribosomal subunit proteome

Genes assigned to this bin (1):
- TraesCS6D03G0311200
